# Lysine degradation - Pseudomonas parafulva
KEGG pathway ppv00310
Organism: Pseudomonas parafulva (Prokaryotes > Bacteria > other Gammaproteobacteria > Pseudomonas)
Genes are placed on KEGG's reference pathway by orthology. The organism may not use every step.
Class: Metabolism > Amino acid metabolism

[Lysine degradation, bacteria, L-lysine => glutarate => succinate/acetyl-CoA (module M00957, complete in this genome)]
(1) L-Lysine => 5-Aminopentanamide. L-Lysine + Oxygen <=> 5-Aminopentanamide + CO2 + H2O (R00449, EC 1.13.12.2). Catalysed by lysine 2-monooxygenase: NJ69_16690.
(2) 5-Aminopentanamide => 5-Aminopentanoate. 5-Aminopentanamide + H2O <=> 5-Aminopentanoate + Ammonia (R02273, EC 3.5.1.30). Catalysed by 5-aminopentanamidase: NJ69_16695.
(3) 5-Aminopentanoate <=> 5-Oxopentanoate. 5-Aminopentanoate + 2-Oxoglutarate <=> 5-Oxopentanoate + L-Glutamate (R02274, EC 2.6.1.48). Catalysed by 5-aminovalerate/4-aminobutyrate aminotransferase: NJ69_17510.
(4) 5-Oxopentanoate <=> Glutarate. 5-Oxopentanoate + NAD+ + H2O <=> Glutarate + NADH + H+ (R02401, EC 1.2.1.20). Catalysed by succinate-semialdehyde dehydrogenase / glutarate-semialdehyde dehydrogenase: gabD (NJ69_17515).
(5) Glutarate + 2-Oxoglutarate => (S)-2-Hydroxyglutarate + Succinate. Reaction R12216. No gene is listed for this step.
(6) (S)-2-Hydroxyglutarate => 2-Oxoglutarate. (S)-2-Hydroxyglutarate + Quinone <=> 2-Oxoglutarate + Hydroquinone (R12217, EC 1.1.5.13). Catalysed by (S)-2-hydroxyglutarate dehydrogenase: NJ69_04380.
(7) From the product of step 4: Glutarate => Glutaryl-CoA. Glutarate + Succinyl-CoA <=> Glutaryl-CoA + Succinate (R13035, EC 2.8.3.-). Catalysed by glutaryl-CoA transferase: NJ69_19670.
(8) Glutaryl-CoA => Crotonoyl-CoA. Glutaryl-CoA + Electron-transferring flavoprotein <=> Crotonoyl-CoA + Reduced electron-transferring flavoprotein + CO2 (R02488, EC 1.3.8.6). Catalysed by glutaryl-CoA dehydrogenase: NJ69_19665.
(9) Crotonoyl-CoA => (S)-3-Hydroxybutanoyl-CoA. (S)-3-Hydroxybutanoyl-CoA <=> Crotonoyl-CoA + H2O (R03026, EC 4.2.1.17). Catalysed by enoyl-CoA hydratase: NJ69_09765; 3-hydroxyacyl-CoA dehydrogenase / enoyl-CoA hydratase / 3-hydroxybutyryl-CoA epimerase / enoyl-CoA isomerase: fadB (NJ69_10520).
(10) (S)-3-Hydroxybutanoyl-CoA <=> Acetoacetyl-CoA. (S)-3-Hydroxybutanoyl-CoA + NAD+ <=> Acetoacetyl-CoA + NADH + H+ (R01975, EC 1.1.1.35). Catalysed by 3-hydroxyacyl-CoA dehydrogenase / enoyl-CoA hydratase / 3-hydroxybutyryl-CoA epimerase / enoyl-CoA isomerase: fadB.
(11) Acetoacetyl-CoA => Acetyl-CoA. 2 Acetyl-CoA <=> CoA + Acetoacetyl-CoA (R00238, EC 2.3.1.9). Catalysed by acetyl-CoA C-acetyltransferase: NJ69_14155, NJ69_09775, NJ69_22025.

[Lysine degradation, bacteria, L-lysine => D-lysine => succinate (module M00960, partly present)]
(1) L-Lysine <=> D-Lysine. Reaction R00460. No gene is listed for this step.
(2) D-Lysine => 6-Amino-2-oxohexanoate. Reaction R13034. No gene is listed for this step.
(3) 6-Amino-2-oxohexanoate => Delta1-Piperideine-2-carboxylate. 6-Amino-2-oxohexanoate <=> Delta1-Piperideine-2-carboxylate + H2O (R04175). Non-enzymatic.
(4) Delta1-Piperideine-2-carboxylate => L-Pipecolate. L-Pipecolate + NADP+ <=> Delta1-Piperideine-2-carboxylate + NADPH + H+ (R02203, EC 1.5.1.21). Catalysed by delta1-piperideine-2-carboxylate reductase: NJ69_07345.
(5) L-Pipecolate => (S)-2,3,4,5-Tetrahydropyridine-2-carboxylate. (S)-2,3,4,5-Tetrahydropyridine-2-carboxylate <=> L-Pipecolate (R08414). Catalysed by L-pipecolate oxidase: NJ69_18190.
(6) (S)-2,3,4,5-Tetrahydropyridine-2-carboxylate => L-2-Aminoadipate 6-semialdehyde. Reaction R02317. No gene is listed for this step.
(7) L-2-Aminoadipate 6-semialdehyde <=> L-2-Aminoadipate (R13037). Catalysed by L-aminoadipate-semialdehyde dehydrogenase: NJ69_18195.
(8) L-2-Aminoadipate <=> 2-Oxoadipate. L-2-Aminoadipate + 2-Oxoglutarate <=> 2-Oxoadipate + L-Glutamate (R01939, EC 2.6.1.39). Catalysed by 2-aminoadipate transaminase: NJ69_09270.
(9) 2-Oxoadipate => (R)-2-Hydroxyglutarate. 2-Oxoadipate + Oxygen <=> (R)-2-Hydroxyglutarate + CO2 (R13011, EC 1.13.11.93). Catalysed by 2-oxoadipate dioxygenase/decarboxylase: NJ69_19825.
(10) (R)-2-Hydroxyglutarate <=> 2-Oxoglutarate (R13036, EC 1.1.-.-). Catalysed by (R)-2-hydroxyglutarate dehydrogenase: NJ69_11325.
(11) 2-Oxoglutarate => Succinate. Reaction R12216. No gene is listed for this step.

[Further reactions]
[Dihydrolipoyllysine-residue succinyltransferase] S-glutaryldihydrolipoyllysine => Glutaryl-CoA. Glutaryl-CoA + Enzyme N6-(dihydrolipoyl)lysine <=> CoA + [Dihydrolipoyllysine-residue succinyltransferase] S-glutaryldihydrolipoyllysine (R02571, EC 2.3.1.61). Catalysed by 2-oxoglutarate dehydrogenase E2 component (dihydrolipoamide succinyltransferase): NJ69_10125.
Enzyme N6-(dihydrolipoyl)lysine => Enzyme N6-(lipoyl)lysine. Enzyme N6-(dihydrolipoyl)lysine + NAD+ <=> Enzyme N6-(lipoyl)lysine + NADH + H+ (R07618, EC 1.8.1.4). Catalysed by dihydrolipoyl dehydrogenase: NJ69_11175, NJ69_10120.

[Modules complete in this genome]
Lysine degradation, bacteria, L-lysine => glutarate => succinate/acetyl-CoA (M00957)
